Organism: Fragaria vesca
Source: MapMan bin assignment (PLAZA 5.0)

Genes assigned to this bin (1):
- FvH4_3g01410

MapMan bin: Protein biosynthesis > organelle machinery > mitochondrial ribosome > large ribosomal subunit proteome > component mtRPL4
Identifier: 17.7.1.1.5
Parent bin: Protein biosynthesis > organelle machinery > mitochondrial ribosome > large ribosomal subunit proteome
